Organism: Tyto alba. Proteins placed by automatic annotation (unreviewed entries).

Other members. Genes: N341_01552 (A0A093FHT6), N341_03849 (A0A093FVV9)

Pathway: glycogen metabolism (glycan biosynthesis) in Tyto alba.
